TRNA-queuosine biosynthesis in Iningainema tapete BLCC-T55

Class: tRNA modification. Proteins placed by automatic annotation (unreviewed entries).

Member: preQ1 synthase (EC 1.7.1.13). Genes: queF (ICL16_08840, A0A8J7C4W1)
  7-aminomethyl-7-carbaguanine + 2 NADP(+) = 7-cyano-7-carbaguanine + 2 NADPH + 3 H(+) [RHEA:13409]
Member: tRNA-guanosine(34) preQ1 transglycosylase (EC 2.4.2.29). Genes: tgt (ICL16_06595, A0A8J6XB35)
  7-aminomethyl-7-carbaguanine + guanosine(34) in tRNA = 7-aminomethyl-7-carbaguanosine(34) in tRNA + guanine [RHEA:24104]
Member: S-adenosylmethionine:tRNA ribosyltransferase-isomerase (EC 2.4.99.17). Genes: queA (ICL16_33375, A0A8J6XSQ4)
  7-aminomethyl-7-carbaguanosine(34) in tRNA + S-adenosyl-L-methionine = epoxyqueuosine(34) in tRNA + adenine + L-methionine + 2 H(+) [RHEA:32155]
Member: epoxyqueuosine reductase (EC 1.17.99.6). Genes: queG (ICL16_15910, A0A8J6XTF6)
  epoxyqueuosine(34) in tRNA + AH2 = queuosine(34) in tRNA + A + H2O [RHEA:32159]
